Protoporphyrin-IX biosynthesis in Paenibacillus vortex V453

Class: Porphyrin-containing compound metabolism. Proteins placed by automatic annotation (unreviewed entries).

Sub-pathway: 5-aminolevulinate from L-glutamyl-tRNA(Glu)
Step 1 of 2: glutamyl-tRNA reductase (EC 1.2.1.70). Genes: hemA (PVOR_09675, A0A2R9SYQ8)
  (S)-4-amino-5-oxopentanoate + tRNA(Glu) + NADP(+) = L-glutamyl-tRNA(Glu) + NADPH + H(+) [RHEA:12344]
Step 2 of 2: glutamate-1-semialdehyde 2,1-aminomutase (EC 5.4.3.8). Genes: hemL (PVOR_09705, A0A2R9SYW0), hemL (PVOR_06730, A0A2R9T012)
  (S)-4-amino-5-oxopentanoate = 5-aminolevulinate [RHEA:14265]

Sub-pathway: coproporphyrinogen-III from 5-aminolevulinate
Step 1 of 4: porphobilinogen synthase (EC 4.2.1.24). Genes: PVOR_09700 (A0A2R9SZ24)
  2 5-aminolevulinate = porphobilinogen + 2 H2O + H(+) [RHEA:24064]
Step 4 of 4: uroporphyrinogen decarboxylase (EC 4.1.1.37). Genes: hemE (PVOR_24859, A0A2R9SQA7)
  uroporphyrinogen III + 4 H(+) = coproporphyrinogen III + 4 CO2 [RHEA:19865]
